Chorismate biosynthesis in Vreelandella hamiltonii

Class: Metabolic intermediate biosynthesis. Proteins placed by automatic annotation (unreviewed entries).

Sub-pathway: chorismate from D-erythrose 4-phosphate and phosphoenolpyruvate
Step 1 of 7: 3-deoxy-7-phosphoheptulonate synthase (EC 2.5.1.54). Genes: aroF-1 (GCM10007157_06840, A0A8H9I4Z3), GCM10007157_04080 (A0A8H9MAR7)
  D-erythrose 4-phosphate + phosphoenolpyruvate + H2O = 7-phospho-2-dehydro-3-deoxy-D-arabino-heptonate + phosphate [RHEA:14717]
Step 2 of 7: 3-dehydroquinate synthase (EC 4.2.3.4). Genes: aroB (GCM10007157_05680, A0A8H9ING7)
  7-phospho-2-dehydro-3-deoxy-D-arabino-heptonate = 3-dehydroquinate + phosphate [RHEA:21968]
Step 3 of 7: 3-dehydroquinate dehydratase (EC 4.2.1.10). Genes: aroQ (GCM10007157_32190, A0A8H9IA09)
  3-dehydroquinate = 3-dehydroshikimate + H2O [RHEA:21096]
Step 4 of 7: shikimate dehydrogenase (NADP(+)) (EC 1.1.1.25). Genes: aroE (GCM10007157_04850, A0A8H9IQX1)
  shikimate + NADP(+) = 3-dehydroshikimate + NADPH + H(+) [RHEA:17737]
Step 5 of 7: shikimate kinase (EC 2.7.1.71). Genes: aroK (GCM10007157_05670, A0A8H9ITI4)
  shikimate + ATP = 3-phosphoshikimate + ADP + H(+) [RHEA:13121]
Step 6 of 7: 3-phosphoshikimate 1-carboxyvinyltransferase (EC 2.5.1.19). Genes: aroA (GCM10007157_29390, A0A8H9LYE5)
  3-phosphoshikimate + phosphoenolpyruvate = 5-O-(1-carboxyvinyl)-3-phosphoshikimate + phosphate [RHEA:21256]
Step 7 of 7: chorismate synthase (EC 4.2.3.5). Genes: aroC (GCM10007157_14720, A0A8H9I4A1)
  5-O-(1-carboxyvinyl)-3-phosphoshikimate = chorismate + phosphate [RHEA:21020]
